Various types of N-glycan biosynthesis in Leishmania donovani
Subsystem of Path2Models BMID000000142254, a genome-scale metabolic model of Leishmania donovani. It holds 9 reactions and 7 genes.
The model assigns no subsystems; reactions are grouped by the KEGG pathway of their KEGG reaction, so a group may be only a fragment of its pathway. Arrows are two-way because the pipeline did not curate directions.

1. R05976_c, EC 2.4.99.18
   Dolichyl diphosphate + MNXM9288 <=> Protein asparagine + MNXM9308  (intracellular)
   Genes: LDBPK_351160

2. UDP-N-acetyl-D-glucosamine:N-acetyl-D-glucosaminyl diphosphodolichol N-acetyl-D-glucosaminyltransferase, EC 2.4.1.141
   H(+) + UDP + N,N'-Diacetylchitobiosyldiphosphodolichol <=> UDP-N-acetyl-alpha-D-glucosamine(2-) + N-Acetyl-D-glucosaminyldiphosphodolichol  (intracellular)
   Genes: LDBPK_300550

3. R06258_c, EC 2.4.1.258
   Dolichyl phosphate + MNXM9262 <=> Dolichyl phosphate D-mannose + (alpha-D-Mannosyl)4-beta-D-mannosyl-diacetylchitobiosyldiphosphodolichol  (intracellular)
   Genes: LDBPK_362160

4. R06261_c, EC 2.4.1.261
   Dolichyl phosphate D-mannose + MNXM9273 <=> (alpha-D-Mannosyl)8-beta-D-mannosyl-diacetylchitobiosyldiphosphodolichol + Dolichyl phosphate  (intracellular)
   Genes: LDBPK_120145

5. glycosyl transferase family 1 protein, EC 2.4.1.131
   GDP-alpha-D-mannose + MNXM9326 <=> GDP(2-) + (alpha-D-Mannosyl)4-beta-D-mannosyl-diacetylchitobiosyldiphosphodolichol  (intracellular)
   Genes: LDBPK_355220

6. GDPmannose:glycolipid 1,3-alpha-D-mannosyltransferase, EC 2.4.1.132
   GDP(2-) + alpha-D-Mannosyl-beta-D-mannosyl-diacetylchitobiosyldiphosphodolichol <=> beta-D-Mannosyldiacetylchitobiosyldiphosphodolichol + GDP-alpha-D-mannose  (intracellular)
   Genes: LDBPK_342190

7. GDPmannose:chitobiosyldiphosphodolichol beta-D-mannosyltransferase, EC 2.4.1.142
   GDP(2-) + beta-D-Mannosyldiacetylchitobiosyldiphosphodolichol <=> N,N'-Diacetylchitobiosyldiphosphodolichol + GDP-alpha-D-mannose  (intracellular)
   Genes: LDBPK_180900

8. GDP-mannose:glycolipid 1,2-alpha-D-mannosyltransferase, EC 2.4.1.131
   GDP-alpha-D-mannose + MNXM9296 <=> GDP(2-) + MNXM9326  (intracellular)
   Genes: LDBPK_355220

9. GDP-D-mannose:D-Man-alpha-(1->3)-D-Man-beta-(1->4)-D-GlcNAc-beta-(1->4)-D-GlcNAc-diphosphodolichol alpha-6-mannosyltransferase, EC 2.4.1.257
   GDP(2-) + MNXM9296 <=> alpha-D-Mannosyl-beta-D-mannosyl-diacetylchitobiosyldiphosphodolichol + GDP-alpha-D-mannose  (intracellular)
   Genes: LDBPK_342190